Fructose and mannose metabolism - Bacillus aerius
KEGG pathway baei00051
Organism: Bacillus aerius (Prokaryotes > Bacteria > Bacilli > Bacillus)
Derived from the reference map by orthology, which does not show that the pathway is active here.
Class: Metabolism > Carbohydrate metabolism

[Reactions]
- D-Fructose 6-phosphate <=> D-Mannose 6-phosphate. D-Mannose 6-phosphate <=> D-Fructose 6-phosphate (R00772, EC 5.3.1.8). Catalysed by mannose-6-phosphate isomerase: manA (RE735_02980).
- D-Fructose => D-Fructose 6-phosphate. ATP + D-Fructose <=> ADP + D-Fructose 6-phosphate (R00760, EC 2.7.1.4). Catalysed by fructokinase: RE735_03980, RE735_17730.
- D-Fructose 6-phosphate => D-Fructose 1,6-bisphosphate. ATP + D-Fructose 6-phosphate <=> ADP + D-Fructose 1,6-bisphosphate (R00756, EC 2.7.1.11). Catalysed by 6-phosphofructokinase 1: pfkA (RE735_06575).
- D-Fructose 1,6-bisphosphate => D-Fructose 6-phosphate. D-Fructose 1,6-bisphosphate + H2O <=> D-Fructose 6-phosphate + Orthophosphate (R00762, EC 3.1.3.11). Catalysed by fructose-1,6-bisphosphatase II: glpX (RE735_02460).
- D-Fructose 1,6-bisphosphate <=> D-Glyceraldehyde 3-phosphate. D-Fructose 1,6-bisphosphate <=> Glycerone phosphate + D-Glyceraldehyde 3-phosphate (R01068, EC 4.1.2.13). Catalysed by fructose-bisphosphate aldolase, class II: RE735_02445.
- D-Glyceraldehyde 3-phosphate <=> Glycerone phosphate (R01015, EC 5.3.1.1). Catalysed by triosephosphate isomerase (TIM): tpiA (RE735_03760).
- D-Fructose 1-phosphate <=> Glycerone phosphate + D-Glyceraldehyde (R02568, EC 4.1.2.13). Catalysed by fructose-bisphosphate aldolase, class II: RE735_02445.
- D-Fructose 1-phosphate => D-Fructose 1,6-bisphosphate. ATP + D-Fructose 1-phosphate <=> ADP + D-Fructose 1,6-bisphosphate (R13203, EC 2.7.1.56). Catalysed by 1-phosphofructokinase: pfkB (RE735_12665).
- D-Fructose => D-Fructose 1-phosphate. Protein N(pi)-phospho-L-histidine + D-Fructose <=> Protein histidine + D-Fructose 1-phosphate (R03232, EC 2.7.1.202). Catalysed by fructose PTS system EIIA component: RE735_17710; fructose PTS system EIIB component: RE735_17715; fructose PTS system EIIBC or EIIC component: RE735_12660, RE735_17720.
- 1,4-beta-D-Mannan => D-Mannose. 1,4-beta-D-Mannan + (n-1) H2O <=> n D-Mannose (R01332, EC 3.2.1.78). Catalysed by mannan endo-1,4-beta-mannosidase: RE735_11530.
- D-Sorbitol => Sorbitol 6-phosphate. Protein N(pi)-phospho-L-histidine + D-Sorbitol <=> Protein histidine + Sorbitol 6-phosphate (R05820, EC 2.7.1.198). Catalysed by glucitol/sorbitol PTS system EIIA component: RE735_12175; glucitol/sorbitol PTS system EIIB component: RE735_12180; glucitol/sorbitol PTS system EIIC component: RE735_12185.
- D-Allose 6-phosphate <=> D-Allulose 6-phosphate (R09030, EC 5.3.1.6). Catalysed by ribose 5-phosphate isomerase B: rpiB (RE735_02535).
- D-Mannitol 1-phosphate <=> D-Fructose 6-phosphate. D-Mannitol 1-phosphate + NAD+ <=> D-Fructose 6-phosphate + NADH + H+ (R00758, EC 1.1.1.17). Catalysed by mannitol-1-phosphate 5-dehydrogenase: RE735_16975.
- Mannitol => D-Mannitol 1-phosphate. Protein N(pi)-phospho-L-histidine + Mannitol <=> Protein histidine + D-Mannitol 1-phosphate (R02704, EC 2.7.1.197). Catalysed by mannitol PTS system EIIA component: RE735_16980; mannitol PTS system EIICBA or EIICB component: RE735_16985.
